Pathway: Other glycan degradation - Leuconostoc lactis
KEGG pathway llf00511
Organism: Leuconostoc lactis (Prokaryotes > Bacteria > Bacilli > Leuconostoc)
Projected from a reference pathway through KEGG orthologs, so not all of it need apply to this organism.
Class: Metabolism > Glycan biosynthesis and metabolism

[Genes]
  lacZ (BCR17_06025): beta-D-galactosidase [K01190; EC 3.2.1.23]
